AMP biosynthesis via de novo pathway in Methylophaga sulfidovorans

Class: Purine metabolism. Proteins placed by automatic annotation (unreviewed entries).

Sub-pathway: AMP from IMP
Step 1 of 2: adenylosuccinate synthase (EC 6.3.4.4). Genes: purA (SAMN04488079_1129, A0A1I3ZU88)
  IMP + L-aspartate + GTP = N(6)-(1,2-dicarboxyethyl)-AMP + GDP + phosphate + 2 H(+) [RHEA:15753]
Step 2 of 2: adenylosuccinate lyase (EC 4.3.2.2). Genes: SAMN04488079_11155 (A0A1I3ZKQ3)
  N(6)-(1,2-dicarboxyethyl)-AMP = fumarate + AMP [RHEA:16853]
  (2S)-2-[5-amino-1-(5-phospho-beta-D-ribosyl)imidazole-4-carboxamido]succinate = 5-amino-1-(5-phospho-beta-D-ribosyl)imidazole-4-carboxamide + fumarate [RHEA:23920]
